Organism: Geodermatophilus obscurus DSM 43160. Proteins placed by automatic annotation (unreviewed entries).

Sub-pathway: CDP-diacylglycerol from sn-glycerol 3-phosphate
Step 3 of 3: phosphatidate cytidylyltransferase (EC 2.7.7.41). Genes: Gobs_3987 (D2SDY8)
  a 1,2-diacyl-sn-glycero-3-phosphate + CTP + H(+) = a CDP-1,2-diacyl-sn-glycerol + diphosphate [RHEA:16229]

Pathway: CDP-diacylglycerol biosynthesis (phospholipid metabolism) in Geodermatophilus obscurus DSM 43160.
